Rbm33
Organism: Mus musculus (translated from human by orthology)
Identifier: Q9CXK9
Protein name: RNA-binding protein 33

Regulation collected from pathway and interaction resources:
Foxp3 (Forkhead box protein P3) regulates transcription of Rbm33 [HTRIdb; PMID 20554955]